A KEGG organism pathway
Organism: Fructilactobacillus vespulae (Prokaryotes > Bacteria > Bacilli > Fructilactobacillus)
Derived from the reference map by orthology, which does not show that the pathway is active here.
Only part of this genome's gene assignments is listed here.

[Reactions]
  Pyruvate + L-Aspartate 4-semialdehyde => (2S,4S)-4-Hydroxy-2,3,4,5-tetrahydrodipicolinate. L-Aspartate 4-semialdehyde + Pyruvate <=> (2S,4S)-4-Hydroxy-2,3,4,5-tetrahydrodipicolinate + H2O (R10147, EC 4.3.3.7). Catalysed by 4-hydroxy-tetrahydrodipicolinate synthase: dapA (R4B61_01995).
  (2S,4S)-4-Hydroxy-2,3,4,5-tetrahydrodipicolinate => 2,3,4,5-Tetrahydrodipicolinate. 2,3,4,5-Tetrahydrodipicolinate + NAD+ + H2O <=> (2S,4S)-4-Hydroxy-2,3,4,5-tetrahydrodipicolinate + NADH + H+ (R04198, EC 1.17.1.8). Catalysed by 4-hydroxy-tetrahydrodipicolinate reductase: dapB (R4B61_01990).
  (2S,4S)-4-Hydroxy-2,3,4,5-tetrahydrodipicolinate => 2,3,4,5-Tetrahydrodipicolinate. 2,3,4,5-Tetrahydrodipicolinate + NADP+ + H2O <=> (2S,4S)-4-Hydroxy-2,3,4,5-tetrahydrodipicolinate + NADPH + H+ (R04199, EC 1.17.1.8). Catalysed by 4-hydroxy-tetrahydrodipicolinate reductase: dapB.

[Other genes on the map]
  R4B61_01985: aspartate-semialdehyde dehydrogenase [K00133; EC 1.2.1.11]

Name of this pathway: Monobactam biosynthesis - Fructilactobacillus vespulae
KEGG pathway fvs00261
Class: Metabolism > Biosynthesis of other secondary metabolites
